Organism: Halalkalicoccus jeotgali B3, genome GCF_000196895.1 (Euryarchaeota); 6 of 7 orthologous groups of one pathway present.

- SsuD, Pyrimidine monooxygenase RutA (COG2141; EC 1.14.99.46): HACJB3_RS02225 (WP_008418387.1, 329 aa), HACJB3_RS03180 (WP_008418044.1, 348 aa), HACJB3_RS04730 (WP_008414469.1, 319 aa), HACJB3_RS07330 (WP_008415237.1, 332 aa), HACJB3_RS11890 (WP_013199517.1, 461 aa), HACJB3_RS12860 (WP_049934591.1, 327 aa), HACJB3_RS15445 (WP_049934688.1, 328 aa), HACJB3_RS16680 (WP_274378068.1, 332 aa)
  (1) uracil + FMNH2 + NADH + O2 = (Z)-3-ureidoacrylate + FMN + NAD(+) + H2O + H(+). (2) thymine + FMNH2 + NADH + O2 = (Z)-2-methylureidoacrylate + FMN + NAD(+) + H2O + H(+)
- PncA, Ureidoacrylate amidohydrolase (COG1335; EC 3.5.1.110): HACJB3_RS03045 (WP_008418080.1, 211 aa), HACJB3_RS09750 (WP_008417109.1, 186 aa), HACJB3_RS13545 (WP_008416205.1, 187 aa), HACJB3_RS14340 (WP_008416433.1, 191 aa)
  (1) (Z)-3-ureidoacrylate + H2O + H(+) = (Z)-3-aminoacrylate + NH4(+) + CO2. (2) (Z)-2-methylureidoacrylate + H2O + H(+) = (Z)-2-methylaminoacrylate + NH4(+) + CO2
- RidA, Enamine deaminase RidA (COG0251; EC 3.5.99.10): HACJB3_RS01520 (WP_008418643.1, 126 aa), HACJB3_RS06555 (WP_008415017.1, 149 aa)
  (1) 2-iminobutanoate + H2O = 2-oxobutanoate + NH4(+). (2) 2-iminopropanoate + H2O = pyruvate + NH4(+)
- YdfG, 3-hydroxy acid dehydrogenase (COG4221; 1.1.1.298;EC 1.1.1.381): HACJB3_RS07415 (WP_008417733.1, 246 aa), HACJB3_RS08750 (WP_008417343.1, 250 aa)
  3-hydroxypropanoate + NADP(+) = 3-oxopropanoate + NADPH + H(+); L-allo-threonine + NADP(+) = aminoacetone + CO2 + NADPH
- RutF, NADH-flavin reductase (COG1853; EC 1.5.1.42): HACJB3_RS09755 (WP_008417108.1, 191 aa), HACJB3_RS16660 (WP_008415613.1, 197 aa)
  FMNH2 + NAD(+) = FMN + NADH + 2 H(+)
- UraA, Xanthine/uracil permease (COG2233): HACJB3_RS07185 (WP_008415195.1, 497 aa), HACJB3_RS15420 (WP_049934632.1, 456 aa)
Not found in this genome: NfnB (COG0778)

Pathway or system: Pyrimidine degradation.
